TRNA-queuosine biosynthesis in Chitinophaga agrisoli

Class: tRNA modification. Proteins placed by automatic annotation (unreviewed entries).

Member: tRNA-guanosine(34) preQ1 transglycosylase (EC 2.4.2.29). Genes: tgt (F0L74_30600, A0A5B2VQ24)
  7-aminomethyl-7-carbaguanine + guanosine(34) in tRNA = 7-aminomethyl-7-carbaguanosine(34) in tRNA + guanine [RHEA:24104]
Member: S-adenosylmethionine:tRNA ribosyltransferase-isomerase (EC 2.4.99.17). Genes: queA (F0L74_16290, A0A5B2VS45)
  7-aminomethyl-7-carbaguanosine(34) in tRNA + S-adenosyl-L-methionine = epoxyqueuosine(34) in tRNA + adenine + L-methionine + 2 H(+) [RHEA:32155]
Member: epoxyqueuosine reductase (EC 1.17.99.6). Genes: queG (F0L74_11510, A0A5B2VVN6)
  epoxyqueuosine(34) in tRNA + AH2 = queuosine(34) in tRNA + A + H2O [RHEA:32159]
